MapMan bin: Cell cycle organisation > cell cycle control > cyclin-dependent regulation > cyclin-dependent protein kinase complex > catalytic component CDKC
Species: Olea europaea
Database: MapMan bin assignment (PLAZA 5.0)
Identifier: 13.1.1.2.3
Parent bin: Cell cycle organisation > cell cycle control > cyclin-dependent regulation > cyclin-dependent protein kinase complex

Genes assigned to this bin (3):
- Oeu015890.1
- Oeu026654.2
- Oeu058844.1
